7,8-dihydroneopterin triphosphate biosynthesis in Thiohalophilus thiocyanatoxydans

Class: Cofactor biosynthesis. Proteins placed by automatic annotation (unreviewed entries).

Sub-pathway: 7,8-dihydroneopterin triphosphate from GTP
Step 1 of 1: GTP cyclohydrolase I (EC 3.5.4.16). Genes: folE2 (EDC23_1590, A0A4R8IQZ8)
  GTP + H2O = 7,8-dihydroneopterin 3'-triphosphate + formate + H(+) [RHEA:17473]
